Tetrahydrofolate biosynthesis in Streptomyces atratus

Class: Cofactor biosynthesis. Proteins placed by automatic annotation (unreviewed entries).

Sub-pathway: 2-amino-4-hydroxy-6-hydroxymethyl-7,8-dihydropteridine diphosphate from 7,8-dihydroneopterin triphosphate
Step 3 of 4: dihydroneopterin aldolase (EC 4.1.2.25). Genes: SAMN02787144_101456 (A0A1K2DH85)
  7,8-dihydroneopterin = 6-hydroxymethyl-7,8-dihydropterin + glycolaldehyde [RHEA:10540]
Step 4 of 4: 2-amino-4-hydroxy-6-hydroxymethyldihydropteridine diphosphokinase (EC 2.7.6.3). Genes: SAMN02787144_101457 (A0A1K2DHW7)
  6-hydroxymethyl-7,8-dihydropterin + ATP = (7,8-dihydropterin-6-yl)methyl diphosphate + AMP + H(+) [RHEA:11412]

Not placed at a step:
Other members. Genes: SAMN02787144_1002230 (A0A1K1W169)
